One subsystem of EMBL GEMs Thermanaerothrix daxensis GNS 1, a genome-scale metabolic model of Thermanaerothrix daxensis GNS 1: 9 reactions and 12 genes.
The model file names no subsystems; reactions are grouped by the subsystem or pathway that their identifiers have in BiGG, VMH, KEGG or MetaCyc, so a group may be only a fragment of its pathway.

reaction | equation | compartment | EC | gene rule | PMID
Aspartate kinase | L-Aspartate + ATP <-> 4-Phospho-L-aspartate + ADP | cytosol | 2.7.2.4 | WP_054521188.1 | -
L-allo-threonine dehydrogenase | L-Allo-threonine + NADP+ <-> L-2-Amino-3-oxobutanoate + H+ + NADPH | cytosol | 1.1.1.381 | - | -
Diaminopimelate decarboxylase | Meso-2,6-Diaminoheptanedioate + H+ -> CO2 + L-Lysine | cytosol | 4.1.1.20 | WP_083461689.1 | -
Homoserine dehydrogenase (NADPH) | L-Homoserine + NADP+ <-> L-Aspartate 4-semialdehyde + H+ + NADPH | cytosol | 1.1.1.3 | WP_054520191.1 | -
Homoserine kinase | ATP + L-Homoserine -> ADP + H+ + O-Phospho-L-homoserine | cytosol | 2.7.1.39 | WP_054521764.1 | -
Threonine synthase | H2O + O-Phospho-L-homoserine -> Phosphate + L-Threonine | cytosol | 4.2.3.1 | WP_054520856.1 or WP_054521765.1 | -
Succinyl-diaminopimelate desuccinylase | H2O + N-Succinyl-LL-2,6-diaminoheptanedioate -> LL-2,6-Diaminoheptanedioate + Succinate | cytosol | 3.5.1.18 | WP_054520399.1 or WP_054521959.1 or WP_054522066.1 | -
Succinyldiaminopimelate transaminase | 2-Oxoglutarate + N-Succinyl-LL-2,6-diaminoheptanedioate <-> L-Glutamate + N-Succinyl-2-L-amino-6-oxoheptanedioate | cytosol | 2.6.1.17 | WP_054520463.1 or WP_054521546.1 | -
Tetrahydrodipicolinate succinylase | H2O + Succinyl-CoA + 2,3,4,5-Tetrahydrodipicolinate -> CoA + N-Succinyl-2-L-amino-6-oxoheptanedioate | cytosol | 2.3.1.117 | WP_054520303.1 | -

Subsystem: Threonine and Lysine Metabolism